Hedgehog signaling pathway - fly - Carassius auratus (goldfish)
KEGG pathway caua04341
Organism: Carassius auratus (goldfish) (Eukaryotes > Animals > Fishes > Cypriniformes)
Genes are placed on KEGG's reference pathway by orthology. The organism may not use every step.
Class: Environmental Information Processing > Signal transduction

[Interactions and regulation (reference wiring, genes placed by orthology)]
* grk6 group (grk6, grk5, 113044338 [GRK4_5_6], 113051313 [GRK4_5_6], 113070699 [GRK4_5_6], 113089020 [GRK4_5_6], 113102524 [GRK4_5_6], 113107344 [GRK4_5_6]) activates 113047772 [SMO]/113060624 [SMO] by phosphorylation.
* prkacbb group (prkacbb, prkacb, 113039766 [PKA], 113051365 [PKA], 113053706 [PKA], 113067676 [PKA], 113069366 [PKA], 113097097 [PKA]) activates 113047772 [SMO]/113060624 [SMO] by phosphorylation.
* csnk1g1 group (csnk1g1, csnk1e, 113078526 [CSNK1A], 113114136 [CSNK1A], 113045816 [CSNK1G], 113051798 [CSNK1G], 113069922 [CSNK1G], 113107238 [CSNK1G], 113116072 [CSNK1G], 113056037 [CSNK1E]) activates 113047772 [SMO]/113060624 [SMO] by phosphorylation.

[Genes]
* gsk3bb (113043366): glycogen synthase kinase-3 beta-like [K03083; EC 2.7.11.26]
* 113044064: glycogen synthase kinase-3 beta-like [K03083; EC 2.7.11.26]
* 113044747: glycogen synthase kinase-3 beta-like [K03083; EC 2.7.11.26]
* 113053287: glycogen synthase kinase-3 beta-like isoform X1 [K03083; EC 2.7.11.26]
* gsk3ba (113108968): glycogen synthase kinase-3 beta isoform X1 [K03083; EC 2.7.11.26]
* skp1 (113038245): S-phase kinase-associated protein 1 [K03094]
* 113063834: S-phase kinase-associated protein 1 [K03094]
* cul1b (113042267): cullin-1-like [K03347]
* 113045352: cullin-1-like [K03347]
* 113066021: cullin-1-like [K03347]
* 113079947: cullin-1-like [K03347]
* cul1a (113113200): cullin-1 [K03347]
* 113054240: F-box/WD repeat-containing protein 11 isoform X1 [K03362]
* 113069547: F-box/WD repeat-containing protein 11-like isoform X1 [K03362]
* 113109765: F-box/WD repeat-containing protein 11-like isoform X1 [K03362]
* 113113643: F-box/WD repeat-containing protein 11-like isoform X1 [K03362]
* rbx1 (113046818): E3 ubiquitin-protein ligase RBX1 [K03868; EC 2.3.2.32]
* 113047604: RING-box protein 1-like [K03868; EC 2.3.2.32]
* 113045329: cullin-3-B-like [K03869]
* 113046216: cullin-3-B-like [K03869]
* 113058191: cullin-3-like [K03869]
* 113071076: cullin-3-B-like isoform X1 [K03869]
* 113113751: cullin-3-B-like [K03869]
* 113115400: cullin-3 [K03869]
* 113039766: cAMP-dependent protein kinase catalytic subunit beta-like isoform X1 [K04345; EC 2.7.11.11]
* prkacbb (113046138): cAMP-dependent protein kinase catalytic subunit beta isoform X1 [K04345; EC 2.7.11.11]
* 113051365: cAMP-dependent protein kinase catalytic subunit alpha-like [K04345; EC 2.7.11.11]
* 113053706: cAMP-dependent protein kinase catalytic subunit alpha-like isoform X1 [K04345; EC 2.7.11.11]
* prkacb (113054947): cAMP-dependent protein kinase catalytic subunit beta [K04345; EC 2.7.11.11]
* 113067676: cAMP-dependent protein kinase catalytic subunit alpha isoform X1 [K04345; EC 2.7.11.11]
* 113069366: cAMP-dependent protein kinase catalytic subunit alpha-like [K04345; EC 2.7.11.11]
* 113097097: cAMP-dependent protein kinase catalytic subunit alpha-like isoform X1 [K04345; EC 2.7.11.11]
* 113060420: bone morphogenetic protein 4-like [K04662]
* 113116948: bone morphogenetic protein 4-like [K04662]
* 113042593: E3 ubiquitin-protein ligase SMURF1-like isoform X1 [K04678; EC 2.3.2.26]
* 113046806: E3 ubiquitin-protein ligase SMURF2-like isoform X1 [K04678; EC 2.3.2.26]
* 113047713: E3 ubiquitin-protein ligase SMURF2 isoform X1 [K04678; EC 2.3.2.26]
* 113050104: LOW QUALITY PROTEIN: E3 ubiquitin-protein ligase SMURF1-like [K04678; EC 2.3.2.26]
* 113078083: E3 ubiquitin-protein ligase SMURF1-like [K04678; EC 2.3.2.26]
* 113091976: E3 ubiquitin-protein ligase SMURF1-like [K04678; EC 2.3.2.26]
* 113091978: E3 ubiquitin-protein ligase SMURF1-like isoform X1 [K04678; EC 2.3.2.26]
* 113047772: smoothened homolog [K06226]
* 113060624: smoothened homolog [K06226]
* stk36 (113049336): serine\/threonine-protein kinase 36-like isoform X1 [K06228; EC 2.7.11.1]
* grk6 (113038360): G protein-coupled receptor kinase 6 [K08291; EC 2.7.11.16]
* 113044338: G protein-coupled receptor kinase 4-like isoform X1 [K08291; EC 2.7.11.16]
* 113051313: G protein-coupled receptor kinase 4-like isoform X1 [K08291; EC 2.7.11.16]
* 113070699: G protein-coupled receptor kinase 5-like isoform X1 [K08291; EC 2.7.11.16]
* 113089020: G protein-coupled receptor kinase 5-like [K08291; EC 2.7.11.16]
* 113102524: G protein-coupled receptor kinase 5-like [K08291; EC 2.7.11.16]
* 113107344: G protein-coupled receptor kinase 5-like isoform X1 [K08291; EC 2.7.11.16]
* grk5 (113110158): G protein-coupled receptor kinase 5-like isoform X1 [K08291; EC 2.7.11.16]
* 113078526: casein kinase I isoform X1 [K08957; EC 2.7.11.1]
* 113114136: casein kinase I isoform X1 [K08957; EC 2.7.11.1]
* 113045816: casein kinase I-like isoform X1 [K08958; EC 2.7.11.1]
* 113051798: casein kinase I isoform X1 [K08958; EC 2.7.11.1]
* 113069922: casein kinase I isoform X1 [K08958; EC 2.7.11.1]
* csnk1g1 (113106513): casein kinase I-like isoform X1 [K08958; EC 2.7.11.1]
* 113107238: casein kinase I-like isoform X1 [K08958; EC 2.7.11.1]
* 113116072: casein kinase I isoform X1 [K08958; EC 2.7.11.1]
* 113056037: casein kinase I-like [K08960; EC 2.7.11.1]
* csnk1e (113111731): casein kinase I-like [K08960; EC 2.7.11.1]
* 113044233: speckle-type POZ protein [K10523]
* spop (113046847): speckle-type POZ protein-like [K10523]
* spoplb (113055317): speckle-type POZ protein-like B [K10523]
* 113076733: speckle-type POZ protein-like A [K10523]
* 113108767: speckle-type POZ protein-like A [K10523]
* 113110827: speckle-type POZ protein-like B [K10523]
* 113070361: protein-cysteine N-palmitoyltransferase HHAT-like [K24678; EC 2.3.1.-]
* 113068530: protein dispatched homolog 1-like [K24680]
* disp1 (113120562): protein dispatched homolog 1-like [K24680]
